EMBL GEMs Halomonas utahensis P halo: Transport, extracellular
Organism: Halomonas utahensis P halo
23 reactions and 19 genes.
The model file names no subsystems; reactions are grouped by the subsystem or pathway that their identifiers have in BiGG, VMH, KEGG or MetaCyc, so a group may be only a fragment of its pathway.

1. Acetaldehyde reversible transport
   Acetaldehyde [extracellular space] <-> Acetaldehyde [cytosol]
   Genes: none (spontaneous)

2. L alanine reversible transport via proton symport
   L-Alanine [extracellular space] + H+ [extracellular space] <-> L-Alanine [cytosol] + H+ [cytosol]
   Genes: WP_077531796.1

3. Alanine-Sodium symporter
   L-Alanine [extracellular space] + Sodium [extracellular space] -> L-Alanine [cytosol] + Sodium [cytosol]
   Genes: WP_077528832.1

4. D arabinose reversible transport
   D Arabinose [extracellular space] <-> D Arabinose [cytosol]

5. Butyrate transport via proton symport, reversible
   Butyrate (n-C4:0) [extracellular space] + H+ [extracellular space] <-> Butyrate (n-C4:0) [cytosol] + H+ [cytosol]

6. Benzoate transport (diffusion)
   Benzoate [extracellular space] <-> Benzoate [cytosol]
   Genes: none (spontaneous)

7. Choline transport via proton symport
   Choline [extracellular space] + H+ [extracellular space] <-> Choline [cytosol] + H+ [cytosol]
   Genes: WP_077531045.1

8. CO2 transporter via diffusion
   CO2 [extracellular space] <-> CO2 [cytosol]
   Genes: none (spontaneous)

9. Glycine reversible transport via proton symport
   Glycine [extracellular space] + H+ [extracellular space] <-> Glycine [cytosol] + H+ [cytosol]
   Genes: WP_077531796.1

10. H2O transport via diffusion
   H2O [extracellular space] <-> H2O [cytosol]
   Genes: none (spontaneous)

11. H2St
   Hydrogen sulfide [extracellular space] <-> Hydrogen sulfide [cytosol]
   Genes: none (spontaneous)

12. L-idonate transport via proton symport, reversible, EC 3.6.3
   H+ [extracellular space] + L-Idonate [extracellular space] <-> H+ [cytosol] + L-Idonate [cytosol]

13. Potassium reversible transport  via proton symport
   H+ [extracellular space] + Potassium [extracellular space] -> H+ [cytosol] + Potassium [cytosol]
   Genes: WP_077529922.1 or WP_077531000.1 or WP_077531387.1

14. Sodium proton antiporter  HNA is 11
   Sodium [cytosol] + H+ [extracellular space] -> H+ [cytosol] + Sodium [extracellular space]
   Genes: WP_077529165.1 or WP_077529404.1 or WP_077530484.1 or WP_077530485.1 or WP_077530486.1 or WP_077530487.1 or WP_077531731.1

15. Ammonia reversible transport
   Ammonium [extracellular space] <-> Ammonium [cytosol]
   Genes: WP_077530246.1 or WP_077530955.1 (can also be spontaneous)

16. NO transport (diffusion)
   Nitric oxide [extracellular space] <-> Nitric oxide [cytosol]

17. O2 transport  diffusion
   O2 [extracellular space] <-> O2 [cytosol]
   Genes: none (spontaneous)

18. Phosphate reversible transport via symport
   H+ [extracellular space] + Phosphate [extracellular space] <-> H+ [cytosol] + Phosphate [cytosol]
   Genes: WP_077529667.1 or WP_077531755.1

19. L proline reversible transport via proton symport
   H+ [extracellular space] + L-Proline [extracellular space] <-> H+ [cytosol] + L-Proline [cytosol]
   Genes: WP_077531525.1

20. Na+/Proline-L symporter
   Sodium [extracellular space] + L-Proline [extracellular space] -> Sodium [cytosol] + L-Proline [cytosol]
   Genes: WP_077531525.1

21. Pyridoxine transport via diffusion
   Pyridoxine [extracellular space] <-> Pyridoxine [cytosol]

22. Spermidine transport out via proton antiport
   Spermidine [cytosol] + H+ [extracellular space] -> H+ [cytosol] + Spermidine [extracellular space]
   Genes: WP_077529261.1

23. Xanthosine transport in via proton symport
   H+ [extracellular space] + Xanthosine [extracellular space] <-> H+ [cytosol] + Xanthosine [cytosol]